Pentose phosphate pathway in Magnetospirillum fulvum

Class: Carbohydrate degradation. Proteins placed by automatic annotation (unreviewed entries).

Sub-pathway: D-glyceraldehyde 3-phosphate and beta-D-fructose 6-phosphate from D-ribose 5-phosphate and D-xylulose 5-phosphate (non-oxidative stage)
Step 2 of 3: transaldolase (EC 2.2.1.2). Genes: tal (SAMN04244559_02351, A0A1H6IB15)
  D-sedoheptulose 7-phosphate + D-glyceraldehyde 3-phosphate = D-erythrose 4-phosphate + beta-D-fructose 6-phosphate [RHEA:17053]
